A KEGG organism pathway
Organism: Aotus nancymaae (Ma's night monkey) (Eukaryotes > Animals > Mammals > Primates)
Derived from the reference map by orthology, which does not show that the pathway is active here.

[Interactions and regulation (reference wiring, genes placed by orthology)]
* DRD2/CNR1 activates GNAI1 group (GNAI1, GNAI2, GNAI3, GNAO1).
* Calcium cation binds CALML3 group (CALML3, CALML5, CALM3, CALML4, CALM1, CALML6, CALM2).
* CALML3 group activates ADCY1 group (ADCY1, ADCY2, ADCY3, ADCY4, ADCY5, ADCY6, ADCY7, ADCY8, ADCY9).
* ADCY1 group activates 3',5'-Cyclic AMP.
* 3',5'-Cyclic AMP activates RAPGEF3/RAPGEF4.
* RAPGEF3/RAPGEF4 activates RAP1A/RAP1B.
* MRAS inhibits RAPGEF5.
* RAPGEF5 activates RAP1A/RAP1B.
* GDP binds RAP1A/RAP1B.
* DOCK4 activates RAP1A/RAP1B.
* RAP1GAP activates RAP1A/RAP1B.
* RAP1A/RAP1B activates 105715735 [APBB1IP], ARAP3, the complex of SRC + FARP2, the complex of VAV1/VAV2/VAV3 + TIAM1, AFDN, KRIT1, RGS14, RASSF5, PRKD2/PRKD1/PRKD3, BRAF, MAP2K3/MAP2K6, PIK3CB group (PIK3CB, PIK3CA, PIK3CD, PIK3R3, PIK3R2, PIK3R1) and PLCE1.
* RAP1A/RAP1B inhibits ID1/105733952 [ID1] and RALGDS.
* RALGDS activates RALA/RALB and RAC1/RAC2/RAC3.
* ID1/105733952 [ID1] inhibits THBS1.
* ARAP3 activates RHOA/105716793 [RHOA].
* 105715735 [APBB1IP] activates TLN2/TLN1, PFN2 group (PFN2, PFN4, PFN1, PFN3, 105714253 [PFN]) and VASP/ENAH.
* TLN2/TLN1 activates ITGA2B/ITGB3.
* The complex of SRC + FARP2 activates CDC42/105706998 [CDC42]/105710938 [CDC42].
* CDC42/105706998 [CDC42]/105710938 [CDC42] activates the complex of PRKCZ/PRKCI + PARD6B/PARD6A/PARD6G + PARD3.
* RASSF5 activates ITGAL group (ITGAL, ITGAM, ITGB2, ITGB1).
* RGS14 activates ITGAL group.
* KRIT1 activates CTNNB1.
* CTNNB1 activates CDH1.
* AFDN activates CTNND1.
* AFDN inhibits SIPA1.
* SIPA1 activates RAP1A/RAP1B.
* CTNND1 activates CDH1.
* The complex of VAV1/VAV2/VAV3 + TIAM1 activates RAC1/RAC2/RAC3.
* RAC1/RAC2/RAC3 activates the complex of PRKCZ/PRKCI + PARD6B/PARD6A/PARD6G + PARD3.
* PIK3CB group activates AKT3/AKT2/AKT1.
* MAP2K3/MAP2K6 activates MAPK11 group (MAPK11, MAPK12, MAPK13, MAPK14).
* BRAF activates MAP2K1/MAP2K2.
* MAP2K1/MAP2K2 activates MAPK3/MAPK1 by phosphorylation.
* PRKD2/PRKD1/PRKD3 activates ITGAL group.
* F2R group (F2R, F2RL3, P2RY1, LPAR1, LPAR2, LPAR3, LPAR4, LPAR5, ADORA2A, ADORA2B, 110567830 [FPR1]) activates 105727565 [GNAS]/105727567 [GNAS] and 105725245 [GNAQ].
* 105725245 [GNAQ] activates PLCB1 group (PLCB1, PLCB4, PLCB2, PLCB3).
* PLCB1 group activates Diacylglycerol and Calcium cation.
* Calcium cation activates RASGRP2.
* RASGRP2 activates RAP1A/RAP1B.
* Diacylglycerol activates RASGRP3.
* RASGRP3 activates RAP1A/RAP1B.
* 105727565 [GNAS]/105727567 [GNAS] activates ADCY1 group.
* SIPA1L1 activates RAP1A/RAP1B.
* SIPA1L2 activates RAP1A/RAP1B.
* EGF group (EGF, FGF1, FGF2, FGF20, FGF17, FGF22, FGF8, FGF9, FGF7, FGF5, FGF10, FGF4, FGF3, FGF16, FGF6, FGF18, FGF19, FGF21, FGF23, NGF, INS, IGF1, PDGFA, PDGFB, PDGFC, PDGFD, CSF1, KITLG, VEGFA, VEGFB, PGF, VEGFD, VEGFC, HGF, ANGPT1, ANGPT2, ANGPT4, EFNA2, EFNA5, EFNA3, EFNA4, EFNA1) activates EGFR group (EGFR, FGFR1, FGFR2, FGFR3, FGFR4, NGFR, INSR, IGF1R, PDGFRA, PDGFRB, CSF1R, KIT, FLT1, FLT4, KDR, MET, TEK, EPHA2, 135271862 [EGFR]).
* EGFR group activates PLCB1 group and CRK/CRKL.
* CRK/CRKL activates RAPGEF1.
* RAPGEF1 activates RAP1A/RAP1B.
* CDH1 activates RAPGEF1.
* BCAR1 activates CRK/CRKL.
* TCRBV/105713691 [TRBV] activates LAT.
* LAT activates the complex of LCP2 + FYB1 + SKAP1.
* CTNNB1 activates MAGI1/MAGI2.
* MAGI1/MAGI2 activates RAPGEF2/RAPGEF6.
* RAPGEF2/RAPGEF6 activates RAP1A/RAP1B.
* PLCG1 activates Diacylglycerol and Calcium cation.
* Diacylglycerol activates PRKCA/PRKCB/PRKCG.
* PRKCA/PRKCB/PRKCG activates PRKD2/PRKD1/PRKD3.
* PRKD2/PRKD1/PRKD3 activates RAP1A/RAP1B.
* The complex of LCP2 + SKAP1 activates RAP1A/RAP1B.
* GTP binds RAP1A/RAP1B.
* HRAS group (HRAS, KRAS, NRAS, RRAS, 105730743 [NRAS]) activates BRAF, RAF1 and PLCE1.
* HRAS group binds GTP.
* RAF1 activates MAP2K1/MAP2K2.

[Genes]
* PIK3CB (105716473): phosphatidylinositol 4,5-bisphosphate 3-kinase catalytic subunit beta isoform isoform X1 [K00922; EC 2.7.1.153]
* PIK3CA (105730820): phosphatidylinositol 4,5-bisphosphate 3-kinase catalytic subunit alpha isoform isoform X1 [K00922; EC 2.7.1.153]
* PIK3CD (105731758): phosphatidylinositol 4,5-bisphosphate 3-kinase catalytic subunit delta isoform isoform X1 [K00922; EC 2.7.1.153]
* PLCG1 (105719128): 1-phosphatidylinositol 4,5-bisphosphate phosphodiesterase gamma-1 [K01116; EC 3.1.4.11]
* CTNNB1 (105722553): catenin beta 1 [K02105]
* CALML3 (105710857): calmodulin-like protein 3 [K02183]
* CALML5 (105710863): calmodulin-like protein 5 [K02183]
* CALM3 (105713083): calmodulin-3 [K02183]
* CALML4 (105716601): LOW QUALITY PROTEIN: calmodulin-like protein 4 [K02183]
* CALM1 (105717755): calmodulin-1 [K02183]
* CALML6 (105727773): calmodulin-like protein 6 isoform X1 [K02183]
* CALM2 (105731825): calmodulin-2 [K02183]
* NGF (105727013): beta-nerve growth factor isoform X1 [K02582]
* NGFR (105716946): tumor necrosis factor receptor superfamily member 16 [K02583]
* PIK3R3 (105705018): phosphatidylinositol 3-kinase regulatory subunit gamma isoform X1 [K02649]
* PIK3R2 (105711016): phosphatidylinositol 3-kinase regulatory subunit beta isoform X1 [K02649]
* PIK3R1 (105723946): phosphatidylinositol 3-kinase regulatory subunit alpha isoform X1 [K02649]
* PRKCA (105718208): protein kinase C alpha type isoform X3 [K02677; EC 2.7.11.13]
* HRAS (105719851): (RefSeq) GTPase HRas [K02833]
* F2R (105723890): proteinase-activated receptor 1 [K03914]
* DRD2 (105729718): dopamine receptor D2 [K04145]
* 110567830: formyl peptide receptor 1 [K04172]
* F2RL3 (105710977): proteinase-activated receptor 4 [K04236]
* PARD3 (105712549): partitioning defective protein 3 [K04237]
* ADORA2A (105718468): adenosine receptor A2a [K04266]
* ADORA2B (110569112): adenosine receptor A2b [K04267]
* P2RY1 (105706637): P2Y purinoceptor 1 [K04270]
* LPAR4 (105719603): lysophosphatidic acid receptor 4 [K04275]
* CNR1 (105711496): cannabinoid receptor 1 [K04277]
* LPAR1 (105708028): lysophosphatidic acid receptor 1 [K04289]
* LPAR2 (105711041): lysophosphatidic acid receptor 2 [K04291]
* LPAR3 (105710451): lysophosphatidic acid receptor 3 [K04294]
* RAPGEF4 (105724053): (RefSeq) rap guanine nucleotide exchange factor 4 isoform X5 [K04351]
* RAP1A (105727940): Ras-related protein Rap-1A [K04353]
* EGF (105706249): epidermal growth factor [K04357]
* FGF20 (105705387): fibroblast growth factor [K04358]
* FGF17 (105705452): fibroblast growth factor [K04358]
* FGF22 (105706166): fibroblast growth factor [K04358]
* FGF8 (105708175): fibroblast growth factor [K04358]
* FGF9 (105709777): fibroblast growth factor [K04358]
* FGF7 (105709995): fibroblast growth factor [K04358]
* FGF5 (105713369): fibroblast growth factor [K04358]
* FGF10 (105715264): fibroblast growth factor [K04358]
* FGF4 (105717683): fibroblast growth factor [K04358]
* FGF3 (105717685): fibroblast growth factor [K04358]
* FGF16 (105719593): fibroblast growth factor [K04358]
* FGF6 (105719724): fibroblast growth factor [K04358]
* FGF18 (105723233): fibroblast growth factor [K04358]
* PDGFA (135275177): platelet-derived growth factor subunit A [K04359]
* EGFR (105721853): epidermal growth factor receptor [K04361; EC 2.7.10.1]
* 135271862: epidermal growth factor receptor [K04361; EC 2.7.10.1]
* FGFR1 (105733510): fibroblast growth factor receptor 1 [K04362; EC 2.7.10.1]
* PDGFRA (105709286): platelet-derived growth factor receptor alpha [K04363; EC 2.7.10.1]
* BRAF (105713739): B-Raf proto-oncogene serine/threonine-protein kinase [K04365; EC 2.7.11.1]
* RAF1 (105730825): RAF proto-oncogene serine/threonine-protein kinase [K04366; EC 2.7.11.1]
* MAP2K1 (105718717): mitogen-activated protein kinase kinase 1 [K04368; EC 2.7.12.2]
* MAP2K2 (105706136): mitogen-activated protein kinase kinase 2 [K04369; EC 2.7.12.2]
* MAPK3 (105725499): mitogen-activated protein kinase 1/3 [K04371; EC 2.7.11.24]
* MAPK1 (105726903): mitogen-activated protein kinase 1/3 [K04371; EC 2.7.11.24]
* RAC1 (105719418): (RefSeq) ras-related C3 botulinum toxin substrate 1 isoform X1 [K04392]
* 105706998: cell division control protein 42 homolog [K04393]
* CDC42 (105708566): (RefSeq) cell division control protein 42 homolog isoform X2 [K04393]
* 105710938: cell division control protein 42 homolog [K04393]
* MAP2K3 (105723626): dual specificity mitogen-activated protein kinase kinase 3 isoform X1 [K04432; EC 2.7.12.2]
* MAP2K6 (105718182): dual specificity mitogen-activated protein kinase kinase 6 isoform X1 [K04433; EC 2.7.12.2]
* CRK (105714391): C-crk adapter molecule crk [K04438]
* CRKL (105726923): C-crk adapter molecule crk [K04438]
* MAPK11 (105704856): mitogen-activated protein kinase 11 [K04441; EC 2.7.11.24]
* MAPK12 (105704869): mitogen-activated protein kinase 12 [K04441; EC 2.7.11.24]
* MAPK13 (105723486): mitogen-activated protein kinase 13 isoform X1 [K04441; EC 2.7.11.24]
* MAPK14 (105723513): mitogen-activated protein kinase 14 isoform X1 [K04441; EC 2.7.11.24]
* AKT3 (105711102): RAC serine/threonine-protein kinase [K04456; EC 2.7.11.1]
* AKT2 (105723415): RAC serine/threonine-protein kinase [K04456; EC 2.7.11.1]
* AKT1 (105730139): RAC serine/threonine-protein kinase [K04456; EC 2.7.11.1]
* 105716793: transforming protein RhoA [K04513]
* RHOA (105727691): (RefSeq) transforming protein RhoA [K04513]
* INS (105719893): insulin [K04526]
* INSR (105705813): insulin receptor [K04527; EC 2.7.10.1]
* GNAO1 (105714057): guanine nucleotide-binding protein G(o) subunit alpha [K04534]
* GNAI1 (105726943): guanine nucleotide-binding protein G(i) subunit alpha [K04630]
* GNAI2 (105727720): guanine nucleotide-binding protein G(i) subunit alpha [K04630]
* GNAI3 (105727858): guanine nucleotide-binding protein G(i) subunit alpha [K04630]
* 105727565: guanine nucleotide-binding protein G(s) subunit alpha [K04632]
* 105727567: guanine nucleotide-binding protein G(s) subunit alpha [K04632]
* 105725245: guanine nucleotide-binding protein G(q) subunit alpha [K04634]
* ID1 (105719261): DNA-binding protein inhibitor ID1 [K04680]
* 105733952: DNA-binding protein inhibitor ID1 [K04680]
* IGF1R (105707635): insulin-like growth factor 1 receptor [K05087; EC 2.7.10.1]
* PDGFRB (105716781): platelet-derived growth factor receptor beta [K05089; EC 2.7.10.1]
* CSF1R (105715381): macrophage colony-stimulating factor 1 receptor [K05090; EC 2.7.10.1]
* KIT (105709295): proto-oncogene tyrosine-protein kinase Kit [K05091; EC 2.7.10.1]
* FGFR2 (105717989): fibroblast growth factor receptor 2 [K05093; EC 2.7.10.1]
* FGFR3 (105727156): fibroblast growth factor receptor 3 [K05094; EC 2.7.10.1]
* FGFR4 (105726841): fibroblast growth factor receptor 4 [K05095; EC 2.7.10.1]
* FLT1 (105730039): FMS-like tyrosine kinase 1 [K05096; EC 2.7.10.1]
* FLT4 (105716735): FMS-like tyrosine kinase 4 [K05097; EC 2.7.10.1]
* KDR (105709287): kinase insert domain protein receptor [K05098; EC 2.7.10.1]
* MET (105720430): proto-oncogene tyrosine-protein kinase Met [K05099; EC 2.7.10.1]
* EPHA2 (105708585): Eph receptor A2 [K05103; EC 2.7.10.1]
* TEK (105718767): endothelial-specific receptor tyrosine kinase [K05121; EC 2.7.10.1]
* GRIN1 (105712228): glutamate receptor ionotropic, NMDA 1 [K05208]
* GRIN2A (105714343): glutamate receptor ionotropic, NMDA 2A [K05209]
* GRIN2B (105713863): glutamate receptor ionotropic, NMDA 2B [K05210]
* VEGFA (105714674): vascular endothelial growth factor A [K05448]
* VEGFD (105705091): vascular endothelial growth factor C/D [K05449]
* VEGFC (105728270): vascular endothelial growth factor C/D [K05449]
* PDGFC (105714539): platelet derived growth factor C/D [K05450]
* PDGFD (105719307): platelet derived growth factor C/D [K05450]
* CSF1 (105727909): macrophage colony-stimulating factor 1 [K05453]
* IGF1 (105728706): insulin-like growth factor I isoform X1 [K05459]
* HGF (105726653): hepatocyte growth factor [K05460]
* KITLG (105728797): KIT ligand [K05461]
* EFNA2 (105705918): ephrin-A [K05462]
* EFNA5 (105722285): ephrin-A [K05462]
* EFNA3 (105733715): ephrin-A [K05462]
* EFNA4 (105733717): ephrin-A [K05462]
* EFNA1 (105733723): ephrin-A [K05462]
* ANGPT1 (105710812): angiopoietin 1 [K05465]
* ANGPT2 (105720730): angiopoietin 2 [K05466]
* ANGPT4 (105719279): angiopoietin 4 [K05467]
* MAGI2 (105726938): atrophin-1 interacting protein 1 [K05629]
* MAGI1 (105728834): atrophin-1 interacting protein 3 (BAI1-associated protein 1) [K05631]
* CDH1 (105706725): cadherin 1, type 1, E-cadherin [K05689]
* CTNND1 (105733812): catenin (cadherin-associated protein), delta 1 [K05690]
* AFDN (105725966): afadin [K05702]
* SRC (105719155): proto-oncogene tyrosine-protein kinase Src isoform X1 [K05704; EC 2.7.10.2]
* ITGAL (105725464): integrin alpha L [K05718]
* ITGB1 (105712545): (RefSeq) integrin beta-1 isoform X1 [K05719]
* BCAR1 (105706748): breast cancer anti-estrogen resistance 1 [K05726]
* VAV1 (105705814): guanine nucleotide exchange factor VAV [K05730]
* VAV2 (105712187): guanine nucleotide exchange factor VAV [K05730]
* VAV3 (105726779): guanine nucleotide exchange factor VAV [K05730]
* TIAM1 (105713527): T-lymphoma invasion and metastasis-inducing protein 1 [K05731]
* ENAH (105722316): enabled [K05746]
* PFN2 (105706572): (RefSeq) profilin-2 isoform X1 [K05759]
* 105714253: profilin-1-like [K05759]
* PFN4 (105717903): (RefSeq) profilin-4 [K05759]
* PFN1 (105722834): (RefSeq) profilin-1 [K05759]
* PFN3 (105726798): (RefSeq) profilin-3 [K05759]
* PLCB1 (105719088): 1-phosphatidylinositol 4,5-bisphosphate phosphodiesterase beta-1 isoform X1 [K05858; EC 3.1.4.11]
* PLCB4 (105719371): 1-phosphatidylinositol 4,5-bisphosphate phosphodiesterase beta-4 isoform X1 [K05858; EC 3.1.4.11]
* PLCB2 (105724146): 1-phosphatidylinositol 4,5-bisphosphate phosphodiesterase beta-2 isoform X1 [K05858; EC 3.1.4.11]
* PLCB3 (105724477): 1-phosphatidylinositol 4,5-bisphosphate phosphodiesterase beta-3 isoform X1 [K05858; EC 3.1.4.11]
* PLCE1 (105718883): (RefSeq) 1-phosphatidylinositol 4,5-bisphosphate phosphodiesterase epsilon-1 isoform X1 [K05860; EC 3.1.4.11]
* PRKCI (105733938): atypical protein kinase C iota type [K06069; EC 2.7.11.13]
* PRKD2 (105713016): protein kinase D [K06070; EC 2.7.11.13]
* PRKD1 (105728039): protein kinase D [K06070; EC 2.7.11.13]
* PRKD3 (105733156): protein kinase D [K06070; EC 2.7.11.13]
* FARP2 (105725838): FERM, RhoGEF and pleckstrin domain protein 2 [K06082]
* PARD6B (105727515): partitioning defective protein 6 [K06093]
* PARD6A (105727978): partitioning defective protein 6 [K06093]
* PARD6G (105731642): partitioning defective protein 6 [K06093]
* TLN2 (105710675): talin [K06271]
* TLN1 (105724594): talin [K06271]
* VASP (105713076): vasodilator-stimulated phosphoprotein [K06274]
* RAPGEF1 (105721100): Rap guanine nucleotide exchange factor 1 [K06277]
* ITGAM (105729320): integrin alpha-M isoform X1 [K06461]
* ITGB2 (105711590): integrin beta-2 [K06464]
* ITGA2B (105711301): integrin alpha 2B [K06476]
* ITGB3 (105711374): (RefSeq) integrin beta-3 [K06493]
* LCP2 (105723223): lymphocyte cytosolic protein 2 [K07361]
* LAT (105725422): linker for activation of T cells family member 1 [K07362]
* KRAS (105720562): (RefSeq) GTPase KRas isoform X1 [K07827]
* NRAS (105727008): (RefSeq) GTPase NRas isoform X1 [K07828]
* 105730743: GTPase HRas-like [K07828]
* RRAS (105722991): Ras-related protein R-Ras [K07829]
* MRAS (105716480): Ras-related protein M-Ras [K07831]
* RALA (105731695): (RefSeq) ras-related protein Ral-A [K07834]
* RALB (105728117): (RefSeq) ras-related protein Ral-B [K07835]
* RAP1B (105711998): Ras-related protein Rap-1B [K07836]
* RAC2 (105733767): Ras-related C3 botulinum toxin substrate 2 [K07860]
* RAC3 (105717512): Ras-related C3 botulinum toxin substrate 3 [K07861]
* SIPA1 (105724344): signal-induced proliferation-associated gene 1 [K08013]
* RAPGEF3 (105721841): Rap guanine nucleotide exchange factor 3 [K08014]
* RASSF5 (105722099): Ras association domain-containing protein 5 [K08015]
* RAPGEF2 (105720469): Rap guanine nucleotide exchange factor 2 [K08018]
* RAPGEF5 (105713959): Rap guanine nucleotide exchange factor 5 [K08019]
* RAPGEF6 (105713257): Rap guanine nucleotide exchange factor 6 [K08020]
* ADCY1 (105721461): adenylate cyclase type 1 [K08041; EC 4.6.1.1]
* ADCY2 (105732981): adenylate cyclase type 2 [K08042; EC 4.6.1.1]
* ADCY3 (105717935): adenylate cyclase type 3 isoform X1 [K08043; EC 4.6.1.1]
* ADCY4 (105727843): adenylate cyclase type 4 isoform X1 [K08044; EC 4.6.1.1]
* ADCY5 (105733651): adenylate cyclase type 5 isoform X2 [K08045; EC 4.6.1.1]
* ADCY6 (105709451): adenylate cyclase type 6 isoform X3 [K08046; EC 4.6.1.1]
* ADCY7 (105730804): adenylate cyclase type 7 [K08047; EC 4.6.1.1]
* ADCY8 (105723783): adenylate cyclase type 8 isoform X1 [K08048; EC 4.6.1.1]
* ADCY9 (105709814): adenylate cyclase type 9 isoform X1 [K08049; EC 4.6.1.1]
* LPAR5 (105731172): lysophosphatidic acid receptor 5 [K08390]
* RALGDS (105721084): ral guanine nucleotide dissociation stimulator [K08732]
* TCRBV (105713675): T-cell receptor beta chain V region [K10785]
* 105713691: T-cell receptor beta chain V region [K10785]
* RASGRP2 (105724462): RAS guanyl-releasing protein 2 [K12361]
* RASGRP3 (105733093): RAS guanyl-releasing protein 3 [K12362]
* ARAP3 (105724321): (RefSeq) arf-GAP with Rho-GAP domain, ANK repeat and PH domain-containing protein 3 isoform X1 [K12490]
* THBS1 (105724157): (RefSeq) thrombospondin-1 [K16857]
* VEGFB (105724479): vascular endothelial growth factor B [K16858]
* PGF (105707277): placenta growth factor [K16859]
* PDGFB (105721804): platelet-derived growth factor subunit B [K17386]
* DOCK4 (105720423): (RefSeq) dedicator of cytokinesis protein 4 isoform X1 [K17697]
* FYB1 (105722506): FYN binding protein [K17698]
* SKAP1 (105716970): src kinase associated phosphoprotein 1 [K17699]
* RAP1GAP (105708597): RAP1 GTPase activating protein 1 [K17700]
* SIPA1L1 (105707171): signal-induced proliferation-associated 1 like protein 1 [K17701]
* SIPA1L2 (105721979): signal-induced proliferation-associated 1 like protein 2 [K17702]
* SIPA1L3 (105706154): signal-induced proliferation-associated 1 like protein 3 [K17703]
* 105715735: amyloid beta A4 precursor protein-binding family B member 1-interacting protein [K17704]
* KRIT1 (105716279): Krev interaction trapped protein 1 [K17705]
* RGS14 (105726835): regulator of G-protein signaling 14 [K17706]
* FGF1 (105722829): fibroblast growth factor 1 [K18496]
* FGF2 (105731325): fibroblast growth factor 2 [K18497]
* PRKCZ (105727751): atypical protein kinase C zeta type [K18952; EC 2.7.11.13]
* PRKCB (105725611): protein kinase C beta type isoform X1 [K19662; EC 2.7.11.13]
* PRKCG (105732524): protein kinase C gamma type isoform X1 [K19663; EC 2.7.11.13]
* FGF23 (105719723): fibroblast growth factor 23 [K22428]
* FGF21 (105724324): fibroblast growth factor 21 [K22429]
* FGF19 (105717681): fibroblast growth factor 19 [K22603]

The pathway described above: Rap1 signaling pathway - Aotus nancymaae (Ma's night monkey)
KEGG pathway anan04015
Class: Environmental Information Processing > Signal transduction
